PlantSEED subsystem: Phosphatidylcholine biosynthesis

Organism: Oryza sativa Japonica Group. PlantSEED functional roles with their genes and reactions; genes were assigned by protein similarity to curated Arabidopsis enzymes.

Choline kinase (EC 2.7.1.32)
  genes: LOC_Os01g51920.1, LOC_Os05g45880.1, LOC_Os01g08760.1
  ATP + Choline <=> ADP + H+ + Phosphocholine
Cholinephosphate cytidylyltransferase (EC 2.7.7.15)
  genes: LOC_Os08g06450.1, LOC_Os10g42790.1, LOC_Os02g07720.2
  CTP + H+ + Phosphocholine <=> PPi + CDPcholine
Diacylglycerol cholinephosphotransferase (EC 2.7.8.2)
  genes: LOC_Os02g02750.2, LOC_Os06g10280.1
  CDPcholine + 1,2-Diacyl-sn-glycerol <=> CMP + H+ + Lecithin
Phosphoethanolamine N-methyltransferase (EC 2.1.1.103)
  genes: LOC_Os01g50032.1, LOC_Os01g50030.1, LOC_Os05g47540.1, LOC_Os05g47545.1
  S-Adenosyl-L-methionine + Phosphoethanolamine <=> S-Adenosyl-homocysteine + H+ + N-Methylethanolamine phosphate
  S-Adenosyl-homocysteine + H+ + Phosphocholine => S-Adenosyl-L-methionine + Phosphodimethylethanolamine
  S-Adenosyl-L-methionine + N-Methylethanolamine phosphate <=> S-Adenosyl-homocysteine + H+ + Phosphodimethylethanolamine
Phosphatidyl-N-methylethanolamine N-methyltransferase (EC 2.1.1.71)
  genes: LOC_Os02g39880.1
  S-Adenosyl-L-methionine + CPD-160 <=> S-Adenosyl-homocysteine + H+ + Lecithin
  S-Adenosyl-L-methionine + CPD-405 <=> S-Adenosyl-homocysteine + H+ + CPD-160

Class: Lipids

MetaCyc pathways covered: phosphatidylcholine biosynthesis I; phosphatidylcholine biosynthesis II; phosphatidylcholine biosynthesis III; phosphatidylcholine biosynthesis IV